Dimethylallyl diphosphate biosynthesis in Leptospira johnsonii

Class: Isoprenoid biosynthesis. Proteins placed by automatic annotation (unreviewed entries).

Sub-pathway: dimethylallyl diphosphate from (2E)-4-hydroxy-3-methylbutenyl diphosphate
Step 1 of 1: 4-hydroxy-3-methylbut-2-enyl diphosphate reductase (EC 1.17.7.4). Genes: lytB (LPTSP1_06040, A0A2P2CYY5)
  isopentenyl diphosphate + 2 oxidized [2Fe-2S]-[ferredoxin] + H2O = (2E)-4-hydroxy-3-methylbut-2-enyl diphosphate + 2 reduced [2Fe-2S]-[ferredoxin] + 2 H(+) [RHEA:24488]
  dimethylallyl diphosphate + 2 oxidized [2Fe-2S]-[ferredoxin] + H2O = (2E)-4-hydroxy-3-methylbut-2-enyl diphosphate + 2 reduced [2Fe-2S]-[ferredoxin] + 2 H(+) [RHEA:24825]
